1795832.3 (emmamglass/ProbioticsAndWomensHealth): Streptomycin biosynthesis
Organism: Eikenella halliae
6 reactions and 9 genes.
The model file names no subsystems; reactions are grouped by the subsystem or pathway that their identifiers have in BiGG, VMH, KEGG or MetaCyc, so a group may be only a fragment of its pathway.
Identifiers like ecor:SAMEA4412678_0769 are KEGG genes, often of other species, which seem to stand in for this genome's matching genes.

reaction | equation | compartment | EC | gene rule | PMID
rxn28001_c: Myo-Inositol-1(Or 4)-Monophosphatase | Inositol 3-phosphate + H2O -> Phosphate + L-Inositol | cytosol | 3.1.3.25 | ecor:SAMEA4412678_0769 or ecor:SAMEA4412678_0349 | -
rxn00879_c: myo-Inositol:NAD+ 2-oxidoreductase | NAD + L-Inositol <-> 2-Inosose + NADH + H+ | cytosol | 1.1.1.18 | sfd:USDA257_c47780 | -
rxn33715_c: Dttp:Alpha-D-Glucose-1-Phosphate Thymidylyltransferase | TTP + Glucose-1-phosphate <-> PPi + dTDPglucose | cytosol | 2.7.7.24 | eex:EZJ17_02540 | -
rxn33182_c: Dtdp-Glucose 4,6-Dehydratase | dTDPglucose -> H2O + dTDP-4-oxo-6-deoxy-D-glucose | cytosol | 4.2.1.46 | eex:EZJ17_02550 | -
rxn02000_c: dTDP-4-dehydro-6-deoxy-D-glucose 3,5-epimerase | dTDP-4-oxo-6-deoxy-D-glucose <-> dTDP-4-oxo-L-rhamnose | cytosol | 5.1.3.13 | ecor:SAMEA4412678_1627 or nel:NELON_09290 | -
rxn32259_c: Dtdp-4-Dehydrorhamnose Reductase | dTDP-4-oxo-L-rhamnose + NADPH + H+ <-> dTDP-rhamnose + NADP | cytosol | 1.1.1.133 | cfl:Cfla_2350 or eex:EZJ17_02525 | -

Genes: ecor:SAMEA4412678_0769, ecor:SAMEA4412678_0349, cfl:Cfla_2350, eex:EZJ17_02525, sfd:USDA257_c47780, eex:EZJ17_02540, ecor:SAMEA4412678_1627, nel:NELON_09290, eex:EZJ17_02550